Cobalamin transport and metabolism - Desulfitobacterium hafniense DCB-2
KEGG pathway dhd04980
Organism: Desulfitobacterium hafniense DCB-2 (Prokaryotes > Bacteria > Clostridia > Desulfitobacterium)
Genes are placed on KEGG's reference pathway by orthology. The organism may not use every step.
Class: Organismal Systems > Digestive system

## Interactions and regulation (reference wiring, genes placed by orthology)
- Cobamide coenzyme binds Dhaf_2690 [MMAA].

## Genes
- Dhaf_2690: LAO/AO transport system ATPase [K07588; EC 3.6.5.-]
- Dhaf_0839: homocysteine S-methyltransferase [K00548; EC 2.1.1.13]
- Dhaf_1733: dihydropteroate synthase DHPS [K00548; EC 2.1.1.13]
- Dhaf_2639: dihydropteroate synthase DHPS [K00548; EC 2.1.1.13]
